EMBL GEMs Luteimonas tolerans UM1: Inorganic Ion Transport and Metabolism
Organism: Luteimonas tolerans UM1
32 reactions and 18 genes.
The model file names no subsystems; reactions are grouped by the subsystem or pathway that their identifiers have in BiGG, VMH, KEGG or MetaCyc, so a group may be only a fragment of its pathway.

1. Arsenate reductase, EC 1.20.4.1
   Arsenate + 2 Reduced glutathione -> Arsenite + Oxidized glutathione + H2O  (cytosol)
   Genes: WP_083688525.1

2. Calcium / sodium antiporter (1:1)
   Calcium [cytosol] + Sodium [periplasm] <-> Sodium [cytosol] + Calcium [periplasm]
   Genes: WP_076584482.1

3. Chloride transport out via proton antiport (2:1) (periplasm)
   H+ [cytosol] + 2 Chloride [periplasm] -> 2 Chloride [cytosol] + H+ [periplasm]

4. Cobalt (Co+2) transport out via proton antiport (periplasm)
   Co2+ [cytosol] + H+ [periplasm] -> H+ [cytosol] + Co2+ [periplasm]
   Genes: WP_076587653.1

5. Cuprous Oxidase (Cu+1), EC 1.16.3
   4 Cu+ + 4 H+ + O2 -> 4 Cu2+ + 2 H2O  (periplasm)
   Genes: WP_076587901.1

6. Copper transport in via permease (no H+)
   Cu2+ [periplasm] -> Cu2+ [cytosol]

7. FMNH2-dependent monooxygenase (butanesulfonate), EC 1.14.14.5
   Butanesulfonate + Reduced FMN + O2 -> Butanal + FMN + H+ + H2O + Sulfite  (cytosol)

8. Iron (II) transport via ABC system (periplasm)
   ATP [cytosol] + H2O [cytosol] + Fe2+ [periplasm] -> ADP [cytosol] + Fe2+ [cytosol] + H+ [cytosol] + Phosphate [cytosol]
   Genes: WP_076585311.1 or WP_076586570.1

9. Fe-enterobactin transport via ABC system (periplasm), EC 3.6.3.34
   ATP [cytosol] + H2O [cytosol] + Fe-enterobactin [periplasm] -> ADP [cytosol] + Fe-enterobactin [cytosol] + H+ [cytosol] + Phosphate [cytosol]

10. Fe-enterobactin reduction (Fe(III)-unloading)
   2 Fe-enterobactin + Reduced riboflavin -> 2 Enterochelin + 2 Fe2+ + 2 H+ + Riboflavin  (cytosol)

11. Enterochelin Esterase, EC 3.1.1
   Enterochelin + 3 H2O -> 3 2,3-dihydroxybenzoylserine + 3 H+  (cytosol)

12. Enterochelin transport (secretion periplasm)
   Enterochelin [periplasm] + H+ [periplasm] -> H+ [cytosol] + Enterochelin [extracellular space]
   Genes: WP_076584945.1 or WP_076587140.1

13. Ferroxidase, EC 1.16.3.1
   4 Fe2+ + 4 H+ + O2 -> 4 Fe3+ + 2 H2O  (periplasm)
   Genes: WP_076587901.1

14. Sodium transport out via proton antiport (cytoplasm to periplasm)
   Sodium [cytosol] + H+ [periplasm] -> H+ [cytosol] + Sodium [periplasm]
   Genes: WP_076585099.1 or WP_076585355.1 or WP_076585620.1

15. Ammonia reversible transport (periplasm)
   Ammonium [periplasm] <-> Ammonium [cytosol]
   Genes: none (spontaneous)

16. Nickle (Ni+2) transport out via proton antiport (periplasm)
   Nickel [cytosol] + H+ [periplasm] -> H+ [cytosol] + Nickel [periplasm]
   Genes: WP_076587653.1

17. NO transport (diffusion)
   Nitric oxide [periplasm] <-> Nitric oxide [cytosol]
   Genes: none (spontaneous)

18. O2 transport via diffusion (periplasm)
   O2 [periplasm] <-> O2 [cytosol]
   Genes: none (spontaneous)

19. Phosphate reversible transport via symport (periplasm)
   H+ [periplasm] + Phosphate [periplasm] <-> H+ [cytosol] + Phosphate [cytosol]
   Genes: WP_076584806.1

20. Phosphate transport via ABC system (uptake, periplasm), EC 3.6.3.27
   ATP [cytosol] + H2O [cytosol] + Phosphate [periplasm] -> ADP [cytosol] + H+ [cytosol] + 2 Phosphate [cytosol]
   Genes: WP_076584936.1 and WP_076584938.1 and WP_076584940.1 and WP_076584945.1

21. Salmochelin S4 Fe III transport via ABC system periplasm
   ATP [cytosol] + H2O [cytosol] + Salmochelin-S4-Fe-III [periplasm] -> ADP [cytosol] + H+ [cytosol] + Phosphate [cytosol] + Salmochelin-S4-Fe-III [cytosol]

22. Salmochelin S4 Fe III reduction Fe III unloading
   Reduced riboflavin + 2 Salmochelin-S4-Fe-III -> 2 Fe2+ + 2 H+ + Riboflavin + 2 Salmochelin-S4  (cytosol)

23. Salmochelin S4 transport secretion periplasm
   H+ [periplasm] + Salmochelin-S4 [periplasm] -> H+ [cytosol] + Salmochelin-S4 [extracellular space]

24. Sulfate transport in via proton symport (periplasm to cytoplasm)
   H+ [periplasm] + Sulfate [periplasm] -> H+ [cytosol] + Sulfate [cytosol]

25. Cadmium (Cd+2) transport out via proton antiport (periplasm)
   Cadmium [cytosol] + H+ [periplasm] -> H+ [cytosol] + Cadmium [periplasm]
   Genes: WP_076587653.1

26. Cadmium (+2) transport in via permease (no H+)
   Cadmium [periplasm] -> Cadmium [cytosol]

27. Potassium transport in via proton symport (periplasm)
   H+ [periplasm] + Potassium [periplasm] -> H+ [cytosol] + Potassium [cytosol]
   Genes: WP_076584662.1

28. Potassium transport out via proton antiport (periplasm)
   Potassium [cytosol] + H+ [periplasm] -> H+ [cytosol] + Potassium [periplasm]
   Genes: WP_076585099.1 or WP_076586208.1 or WP_076587044.1

29. Manganese (Mn+2) transport out via proton antiport (periplasm)
   Mn2+ [cytosol] + H+ [periplasm] -> H+ [cytosol] + Mn2+ [periplasm]
   Genes: WP_076587653.1

30. Manganese transport in via permease (no H+)
   Mn2+ [periplasm] -> Mn2+ [cytosol]

31. Zinc (Zn+2) transport out via proton antiport (periplasm)
   Zinc [cytosol] + H+ [periplasm] -> H+ [cytosol] + Zinc [periplasm]
   Genes: WP_076587653.1

32. Zinc transport in via permease (no H+)
   Zinc [periplasm] -> Zinc [cytosol]

Genes: WP_083688525.1, WP_076584482.1, WP_076587653.1, WP_076587901.1, WP_076585311.1, WP_076586570.1, WP_076584945.1, WP_076587140.1, WP_076584662.1, WP_076585099.1, WP_076586208.1, WP_076587044.1, WP_076585355.1, WP_076585620.1, WP_076584806.1, WP_076584936.1, WP_076584938.1, WP_076584940.1